EMBL GEMs Streptomyces indicus CGMCC 4 5727: Tyrosine metabolism
Organism: Streptomyces indicus CGMCC 4 5727
6 reactions and 6 genes.
The model file names no subsystems; reactions are grouped by the subsystem or pathway that their identifiers have in BiGG, VMH, KEGG or MetaCyc, so a group may be only a fragment of its pathway.

reaction | equation | compartment | EC | gene rule | PMID
4 Hydroxyphenylpyruvateoxygen oxidoreductase | 3-(4-Hydroxyphenyl)pyruvate + O2 → CO2 + Homogentisate | cytosol | 1.13.11.27 | WP_093613469.1 | -
Homogentisateoxygen 1 2 oxidoreductase  decyclizing | O2 + Homogentisate → H+ + 4 Maleylacetoacetate | cytosol | 1.13.11.5 | WP_093608846.1 | -
Maleylacetoacetate isomerase | 4 Maleylacetoacetate → 4 Fumarylacetoacetate | cytosol | 5.2.1.2 | - | -
Fumarylacetoacetase | H2O + 4 Fumarylacetoacetate → Acetoacetate + Fumarate + H+ | cytosol | 3.7.1.2 | WP_093617095.1 | -
2-hydroxyhepta-2,4-diene-1,7-dioate isomerase | 2-Hydroxyhepta-2-4-dienedioate ⇌ 2-Oxohept-3-ene-1,7-dioate | cytosol | - | WP_093607974.1 or WP_093613381.1 | -
2-oxo-hept-3-ene-1,7-dioate hydratase | H2O + 2-Oxohept-3-ene-1,7-dioate → 2,4-Dihydroxyhept-2-enedioate | cytosol | 4.2.1.- | WP_093608944.1 | -

Genes: WP_093613469.1, WP_093617095.1, WP_093608846.1, WP_093607974.1, WP_093613381.1, WP_093608944.1